beta-Alanine metabolism - Anopheles stephensi (Asian malaria mosquito)
KEGG pathway aste00410
Organism: Anopheles stephensi (Asian malaria mosquito) (Eukaryotes > Animals > Insects > Diptera)
Derived from the reference map by orthology, which does not show that the pathway is active here.
Class: Metabolism > Metabolism of other amino acids

## Malonate semialdehyde pathway, propanoyl-CoA => acetyl-CoA (module M00013, complete in this genome)
1. Propanoyl-CoA <=> Propenoyl-CoA. Electron-transferring flavoprotein + Propanoyl-CoA <=> Reduced electron-transferring flavoprotein + Propenoyl-CoA (R04432, EC 1.3.8.1). Catalysed by butyryl-CoA dehydrogenase: Arc42 (118506564), 118512481. Alternatively: Propanoyl-CoA + Oxygen <=> Propenoyl-CoA + Hydrogen peroxide (R12356, EC 1.3.3.6). Catalysed by acyl-CoA oxidase: 118503389, 118503390, 118508200, 118513835, Acox3 (118513926).
2. Propenoyl-CoA <=> 3-Hydroxypropionyl-CoA. 3-Hydroxypropionyl-CoA <=> Propenoyl-CoA + H2O (R03045, EC 4.2.1.17). Catalysed by enoyl-CoA hydratase: Echs1 (118507410); enoyl-CoA hydratase / long-chain 3-hydroxyacyl-CoA dehydrogenase: Mtpalpha (118513924).
3. 3-Hydroxypropionyl-CoA <=> 3-Hydroxypropanoate. 3-Hydroxypropanoate + CoA <=> 3-Hydroxypropionyl-CoA + H2O (R03158, EC 3.1.2.4). Catalysed by 3-hydroxyisobutyryl-CoA hydrolase: Hibch (118502908).
4. 3-Hydroxypropanoate <=> 3-Oxopropanoate. 3-Hydroxypropanoate + NAD+ <=> 3-Oxopropanoate + NADH + H+ (R01608, EC 1.1.1.59). Catalysed by 3-hydroxyisobutyrate/3-hydroxypropionate dehydrogenase: 118512837.
5. 3-Oxopropanoate => Acetyl-CoA. 3-Oxopropanoate + CoA + NAD+ <=> Acetyl-CoA + CO2 + NADH + H+ (R00705, EC 1.2.1.18, 1.2.1.27). Catalysed by malonate-semialdehyde dehydrogenase (acetylating) / methylmalonate-semialdehyde dehydrogenase: 118503511. Alternatively: 3-Oxopropanoate + CoA + NADP+ <=> Acetyl-CoA + CO2 + NADPH + H+ (R00706, EC 1.2.1.18). Catalysed by malonate-semialdehyde dehydrogenase (acetylating) / methylmalonate-semialdehyde dehydrogenase: 118503511.

## Pyrimidine degradation, uracil => beta-alanine, thymine => 3-aminoisobutanoate (module M00046, complete in this genome)
1. Uracil <=> 5,6-Dihydrouracil. 5,6-Dihydrouracil + NADP+ <=> Uracil + NADPH + H+ (R00978, EC 1.3.1.2). Catalysed by dihydropyrimidine dehydrogenase (NADP+): su(r) (118503252).
2. 5,6-Dihydrouracil <=> 3-Ureidopropionate. 5,6-Dihydrouracil + H2O <=> 3-Ureidopropionate (R02269, EC 3.5.2.2). Catalysed by dihydropyrimidinase: CRMP (118508529).
3. 3-Ureidopropionate <=> beta-Alanine. 3-Ureidopropionate + H2O <=> beta-Alanine + CO2 + Ammonia (R00905, EC 3.5.1.6). Catalysed by beta-ureidopropionase: 118511021.
4. New starting compound: Thymine => (R)-5,6-Dihydrothymine. (R)-5,6-Dihydrothymine + NADP+ <=> Thymine + NADPH + H+ (R01415, EC 1.3.1.2). Catalysed by dihydropyrimidine dehydrogenase (NADP+): su(r).
5. (R)-5,6-Dihydrothymine => (R)-3-Ureidoisobutyrate. (R)-5,6-Dihydrothymine + H2O <=> (R)-3-Ureidoisobutyrate (R03055, EC 3.5.2.2). Catalysed by dihydropyrimidinase: CRMP.
6. (R)-3-Ureidoisobutyrate => (R)-3-Amino-2-methylpropanoate. (R)-3-Ureidoisobutyrate + H2O <=> (R)-3-Amino-2-methylpropanoate + CO2 + Ammonia (R04666, EC 3.5.1.6). Catalysed by beta-ureidopropionase: 118511021.

## Further reactions
- beta-Alanine <=> 3-Oxopropanoate. beta-Alanine + 2-Oxoglutarate <=> 3-Oxopropanoate + L-Glutamate (R00908, EC 2.6.1.19). Catalysed by 4-aminobutyrate aminotransferase / (S)-3-amino-2-methylpropionate transaminase: Gabat (118514253).
- Carnosine => beta-Alanine + L-Histidine. Carnosine + H2O <=> beta-Alanine + L-Histidine (R01166, EC 3.4.13.18). Catalysed by cytosolic nonspecific dipeptidase: Cndp2 (118512085).
- L-Aspartate => beta-Alanine. L-Aspartate <=> beta-Alanine + CO2 (R00489, EC 4.1.1.11, 4.1.1.15). Catalysed by glutamate decarboxylase: Gad1 (118510361); sulfinoalanine decarboxylase / aspartate 1-decarboxylase: 118508361, black (118513504).
- 3-Aminopropanal => beta-Alanine. 3-Aminopropanal + NAD+ + H2O <=> beta-Alanine + NADH + H+ (R00904, EC 1.2.1.3, 1.2.1.5). Catalysed by aldehyde dehydrogenase (NAD+): 118504718, Aldh (118507569), 118512037; aldehyde dehydrogenase (NAD(P)+): Aldh-III (118509675); aldehyde dehydrogenase family 7 member A1: Aldh7A1 (118503935).
- 4-Aminobutyraldehyde => 4-Aminobutanoate. 4-Aminobutyraldehyde + NAD+ + H2O <=> 4-Aminobutanoate + NADH + H+ (R02549, EC 1.2.1.3). Catalysed by aldehyde dehydrogenase (NAD+): 118504718, Aldh, 118512037; aldehyde dehydrogenase family 7 member A1: Aldh7A1.

## Compounds on the reference map, across all species
Acetyl-CoA; L-Aspartate; Malonyl-CoA; beta-Alanine; Propanoyl-CoA; Uracil; L-Histidine; 3-Oxopropanoate; Spermidine; 4-Aminobutanoate; Malonate; Carnosine; 5,6-Dihydrouracil; 4-Aminobutyraldehyde; Spermine; Propynoate; Pantothenate; Propenoyl-CoA; 1,3-Diaminopropane; 3-Hydroxypropanoate; N-Acetyl-beta-alanine; beta-Alanyl-N(pi)-methyl-L-histidine; beta-Alanyl-CoA; 3-Ureidopropionate; D-4'-Phosphopantothenate; Quinolinate; beta-Alanyl-L-arginine; beta-Alanyl-L-lysine; 3-Aminopropanal; 3-Hydroxypropionyl-CoA; beta-Nitropropanoate; 3-Aminopropiononitrile

## Modules complete in this genome
- Pyrimidine degradation, uracil => beta-alanine, thymine => 3-aminoisobutanoate (M00046)
- Malonate semialdehyde pathway, propanoyl-CoA => acetyl-CoA (M00013)

## Related pathways
- Fatty acid biosynthesis; Pyrimidine metabolism; Alanine, aspartate and glutamate metabolism; Arginine and proline metabolism; Propanoate metabolism; Pantothenate and CoA biosynthesis
